AMP biosynthesis via de novo pathway in Schaalia odontolytica

Class: Purine metabolism. Proteins placed by automatic annotation (unreviewed entries).

Sub-pathway: AMP from IMP
Step 1 of 2: adenylosuccinate synthase (EC 6.3.4.4). Genes: purA (APY09_03925, A0A0V8RZK1), purA (NCTC9935_01587, A0A2X0VEY0)
  IMP + L-aspartate + GTP = N(6)-(1,2-dicarboxyethyl)-AMP + GDP + phosphate + 2 H(+) [RHEA:15753]
